Dync2i2
Organism: Mus musculus (translated from human by orthology)
Evidence: text mining, prediction, high-throughput screens or automatic expansion of pathway diagrams; not curated as such by hand
Identifier: Q5U4F6
Protein name: Cytoplasmic dynein 2 intermediate chain 2

Text-mined or predicted regulation:
E2f4 (Transcription factor E2F4) regulates transcription of Dync2i2 [ENCODE-proximal, HTRIdb, PAZAR, DoRothEA confidence D; PMID 17531812]
Transcription factors without a cited paper, each regulates transcription of Dync2i2: Ctcf, Egr1, Esr1, Ets1, Foxa1, Mitf, Stat1, Tfap2c, Znf263 [PAZAR, DoRothEA confidence D]; E2f1 [ENCODE-proximal, PAZAR, DoRothEA confidence D]; Elk4, Klf5, Six5, Tead2, Tgif2, Zhx1 [ReMap, DoRothEA confidence D]; Pax5, Yy1 [ENCODE-proximal]